Pag.A08G001494.6.v3.1
Organism: Populus alba x Populus glandulosa

Receptors in cell-cell communication lists:
Pag.A08G002132.1.v3.1: listed by PlantPhoneDB; from orthologs